Organism: Comamonas suwonensis. Proteins placed by automatic annotation (unreviewed entries).

Sub-pathway: L-leucine from 3-methyl-2-oxobutanoate
Step 1 of 4: 2-isopropylmalate synthase (EC 2.3.3.13). Genes: leuA (HF327_018170, A0A843B6J2), leuA (HF327_018175, A0A843BB41)
  3-methyl-2-oxobutanoate + acetyl-CoA + H2O = (2S)-2-isopropylmalate + CoA + H(+) [RHEA:21524]

Pathway: L-leucine biosynthesis (amino-acid biosynthesis) in Comamonas suwonensis.
